Organism: Solibacillus silvestris StLB046, genome GCF_000271325.1 (Bacilli); 5 of 9 orthologous groups of one pathway present.

- NadB, Aspartate oxidase (COG0029; EC 1.4.3.16): SSIL_RS19070 (WP_014824959.1, 459 aa)
- PncB, Nicotinate phosphoribosyltransferase (COG1488; EC 6.3.4.21): SSIL_RS02535 (WP_008408503.1, 489 aa)
- NadD, Nicotinate mononucleotide adenylyltransferase (COG1057; EC 2.7.7.18): SSIL_RS08125 (WP_014823370.1, 197 aa)
- NadE, NAD+ synthase (COG0171; EC 6.3.1.5): SSIL_RS02540 (WP_041865822.1, 274 aa)
- PncC, Nicotinamide mononucleotide deamidase (COG1546; EC 3.5.1.42): SSIL_RS15140 (WP_014824450.1, 419 aa)
Not found in this genome: NadA (COG0379), NadC (COG0157), NadR (COG1056), NadR3 (COG3172)

Pathway or system: NAD biosynthesis.
